Cellular respiration > oxidative phosphorylation > NADH dehydrogenase complex > non-core modules > component P2
Daucus carota, MapMan bin assignment (PLAZA 5.0)

Identifier: 2.4.1.4.9
Parent bin: Cellular respiration > oxidative phosphorylation > NADH dehydrogenase complex > non-core modules

Genes assigned to this bin (2):
- DCAR_010342
- DCAR_030570
